DNA replication in Pedobacter terrae

Class: Genetic information processing. Proteins placed by automatic annotation (unreviewed entries).

Member: ribonucleoside-diphosphate reductase (EC 1.17.4.1). Genes: SAMN05421827_1138 (A0A1G7Y7C8), SAMN05421827_1137 (A0A1G7Y872)
  a 2'-deoxyribonucleoside 5'-diphosphate + [thioredoxin]-disulfide + H2O = a ribonucleoside 5'-diphosphate + [thioredoxin]-dithiol [RHEA:23252]
